Organism: Caenorhabditis elegans

Inferred computationally, by protein orthology, from the curated human pathway; names of forms and residue numbers follow that pathway's proteins.

Steps, following the curated links (steps without a link are placed after those that make their inputs):

Reaction 1: PLB1 hydrolyses RPALM to atROL
Reaction: RPALM [extracellular region] + H2O [extracellular region] → atROL [plasma membrane] + PALM [plasma membrane]
Catalyst: PLB1 (Y65B4BR.1) [plasma membrane], retinyl-palmitate esterase activity (EC 3.1.1.21)
Where:
  RPALM = all-trans-retinyl palmitate
  atROL = all-trans-retinol
  PALM = hexadecanoate
PMID: 8017323
Followed by: step 7

Reaction 2: atROL binds RBP1 (parenchymal cell)
Reaction: atROL + Homologues of RBP1 → RBP1:atROL
Compartment: cytosol
Catalyst: Homologues of RBP1, molecular carrier activity (active unit: Homologues of RBP1)
Where:
  Homologues of RBP1 = any of RBP1 (lbp-6), RBP1 (lbp-5), lbp-7, lbp-8, RBP1 (lbp-9)
  RBP1:atROL = complex of atROL, Homologues of RBP1
PMID: 11274389
Followed by: step 3

Reaction 3: Parenchymal atROL translocates to HSCs
Reaction: RBP1:atROL → atROL + Homologues of RBP1
Compartment: cytosol
PMID: 6420172, 6961410
Followed by: step 6

Reaction 4: RBP4 binds atROL
Reaction: atROL + lpr-2 → RBP4:atROL
Compartment: extracellular region
Catalyst: lpr-2, all-trans-retinol binding (active unit: lpr-2)
Where:
  RBP4:atROL = complex of atROL, lpr-2
PMID: 5675424, 9888420
Followed by: step 5

Reaction 5: RBP4:atROL binds TTR
Reaction: Transthyretin tetramer + RBP4:atROL → TTR:RBP4:atROL
Compartment: extracellular region
Catalyst: Transthyretin tetramer, molecular sequestering activity (active unit: Homologues of TTR)
Where:
  Transthyretin tetramer = complex of 4 Homologues of TTR
  Homologues of TTR = any of TTR (ZK697.8), TTR (R09H10.3)
  TTR:RBP4:atROL = complex of Transthyretin tetramer, RBP4:atROL
PMID: 10052934, 3714052, 8384721

Reaction 6: atROL binds RBP1
Reaction: atROL + Homologues of RBP1 → RBP1:atROL
Compartment: cytosol
Catalyst: Homologues of RBP1, molecular carrier activity (active unit: Homologues of RBP1)
PMID: 9920938, 11274389

Reaction 7: atROL binds to RBP2
Reaction: atROL [plasma membrane] + Homologues of RBP2 [cytosol] → RBP2:atROL [cytosol]
Catalyst: Homologues of RBP2 [cytosol], all-trans-retinol binding (active unit: Homologues of RBP2)
Where:
  Homologues of RBP2 = any of RBP2 (lbp-6), RBP2 (lbp-5), lbp-7, lbp-8, RBP2 (lbp-9)
  RBP2:atROL = complex of atROL, Homologues of RBP2
PMID: 1542003

Reaction 8: BCMO1:Fe2+ cleaves betaC to atRAL
Reaction: O2 [cytosol] + betaC [plasma membrane] → 2 atRAL [cytosol]
Catalyst: BCMO1:Fe2+ [cytosol], beta-carotene 15,15'-dioxygenase activity (EC 1.13.11.63)
Where:
  betaC = beta-carotene
  atRAL = all-trans-retinal
  BCMO1:Fe2+ = complex of Fe2+, Homologues of BCMO1
  Homologues of BCMO1 = any of BCMO1 (F49E10.2), BCMO1 (bcmo-2), BCMO1 (bcmo-1)
PMID: 18295589
Followed by: step 9

Reaction 9: atRAL binds to RBP2
Reaction: atRAL + Homologues of RBP2 → RBP2:atRAL
Compartment: cytosol
Catalyst: Homologues of RBP2, molecular carrier activity (active unit: Homologues of RBP2)
Where:
  RBP2:atRAL = complex of atRAL, Homologues of RBP2
PMID: 18295589
Followed by: step 10

Reaction 10: AKRs reduce RBP2:atRAL to RBP2:atROL
Reaction: H+ + NADPH + RBP2:atRAL → RBP2:atROL + NADP+
Compartment: cytosol
Catalyst: AKRs, alcohol dehydrogenase (NADP+) activity (EC 1.1.1.2)
Where:
  AKRs = any of Homologues of AKR1B10, Homologues of AKR1C4
  Homologues of AKR1B10 = any of AKR1B10 (F53F1.2), AKR1B10 (F53F1.3), AKR1B10 (C01G5.5), AKR1B10 (K07C5.2), AKR1B10 (exc-15), AKR1B10 (Y39G8B.1), AKR1B10 (Y39G8B.2)
  Homologues of AKR1C4 = any of AKR1C4 (F53F1.2), AKR1C4 (F53F1.3), AKR1C4 (C01G5.5), AKR1C4 (K07C5.2), AKR1C4 (exc-15), AKR1C4 (Y39G8B.1), AKR1C4 (Y39G8B.2)
PMID: 21851338, 19014918, 18087047

Reaction 11: BCO2:Fe2+ cleaves betaC to APO10al and bION
Reaction: betaC + O2 → APO10al + bION
Compartment: mitochondrial matrix
Catalyst: BCO2:Fe2+, oxidoreductase activity, acting on single donors with incorporation of molecular oxygen, incorporation of two atoms of oxygen (EC 1.13.11)
Where:
  APO10al = 10'-apo-beta-carotenal
  bION = beta-ionone
  BCO2:Fe2+ = complex of BCO2 (bcmo-1), Fe2+
PMID: 21106934, 24106281

Genes (19): C01G5.5, F49E10.2, F53F1.2, F53F1.3, K07C5.2, R09H10.3, Y39G8B.1, Y39G8B.2, Y65B4BR.1, ZK697.8, bcmo-1, bcmo-2, exc-15, lbp-5, lbp-6, lbp-7, lbp-8, lbp-9, lpr-2

Name of the pathway: Retinoid metabolism and transport
Reactome R-CEL-975634; GO: retinoid metabolic process (GO:0001523)

Part of: Visual phototransduction; Metabolism of fat-soluble vitamins

PMID: 16011460, 11340090